EMBL GEMs Ferrimonas marina DSM 16917: Glycine, serine, alanine, and threonine metabolism
Organism: Ferrimonas marina DSM 16917
3 reactions and 3 genes.
The model file names no subsystems; reactions are grouped by the subsystem or pathway that their identifiers have in BiGG, VMH, KEGG or MetaCyc, so a group may be only a fragment of its pathway.

1. Glycine C acetyltransferase  irreversible (GLYATi), EC 2.3.1.37
   L-2-Amino-3-oxobutanoate + CoA -> Acetyl-CoA + Glycine  (cytosol)
   Genes: WP_067661415.1

2. L-allo-Threonine Aldolase (THRA2i), EC 4.1.2.5
   L-Allo-threonine -> Acetaldehyde + Glycine  (cytosol)
   Genes: WP_067660873.1 or WP_067664272.1

3. Threonine aldolase (THRAi), EC 4.1.2.5
   L-Threonine -> Acetaldehyde + Glycine  (cytosol)
   Genes: WP_067660873.1 or WP_067664272.1